A KEGG organism pathway
Organism: Athalassotoga saccharophila (Prokaryotes > Bacteria > Thermotogota > Athalassotoga)
Projected from a reference pathway through KEGG orthologs, so not all of it need apply to this organism.

## Reactions
  Benzoyl phosphate => Benzoate. Benzoyl phosphate + H2O <=> Benzoate + Orthophosphate (R01421, EC 3.6.1.7). Catalysed by acylphosphatase: ATHSA_0425.
  Benzamide => Benzoate. Benzamide + H2O <=> Benzoate + Ammonia (R05590, EC 3.5.1.4). Catalysed by amidase: ATHSA_1874.
  3-Hydroxy-5-oxohexanoate => 3-Hydroxy-5-oxohexanoyl-CoA. 3-Hydroxy-5-oxohexanoate + Acetyl-CoA <=> 3-Hydroxy-5-oxohexanoyl-CoA + Acetate (R07832, EC 2.8.3.8). Catalysed by acetate CoA/acetoacetate CoA-transferase alpha subunit: ATHSA_1778; acetate CoA/acetoacetate CoA-transferase beta subunit: ATHSA_1779.

This pathway is Aminobenzoate degradation - Athalassotoga saccharophila.
KEGG pathway asac00627
Class: Metabolism > Xenobiotics biodegradation and metabolism
